Organism: Alteromonas confluentis. Proteins placed by automatic annotation (unreviewed entries).

Sub-pathway: 3,4-dihydroxybenzoate from 3-dehydroquinate
Step 2 of 2: 3-dehydroshikimate dehydratase (EC 4.2.1.118). Genes: BFC18_08480 (A0A1E7ZCK1)
  3-dehydroshikimate = 3,4-dihydroxybenzoate + H2O [RHEA:24848]

Pathway: 3,4-dihydroxybenzoate biosynthesis (aromatic compound metabolism) in Alteromonas confluentis.
